EMBL GEMs Lactobacillus ozensis DSM 23829 JCM 17196: Transport, extracellular
Organism: Lactobacillus ozensis DSM 23829 JCM 17196
35 reactions and 16 genes.
The model file names no subsystems; reactions are grouped by the subsystem or pathway that their identifiers have in BiGG, VMH, KEGG or MetaCyc, so a group may be only a fragment of its pathway.

reaction | equation | compartment | EC | gene rule | PMID
4 aminobutyrate reversible transport in via proton symport | 4-Aminobutanoate [extracellular space] + H+ [extracellular space] ⇌ 4-Aminobutanoate [cytosol] + H+ [cytosol] | several | - | - | -
Acetaldehyde reversible transport | Acetaldehyde [extracellular space] ⇌ Acetaldehyde [cytosol] | several | - | none (spontaneous) | -
L arganine reversible transport via proton symport | L-Arginine [extracellular space] + H+ [extracellular space] → L-Arginine [cytosol] + H+ [cytosol] | several | - | WP_054657331.1 | -
Butyrate transport via proton symport, reversible | Butyrate (n-C4:0) [extracellular space] + H+ [extracellular space] ⇌ Butyrate (n-C4:0) [cytosol] + H+ [cytosol] | several | - | - | -
Benzoate transport (diffusion) | Benzoate [extracellular space] ⇌ Benzoate [cytosol] | several | - | none (spontaneous) | -
Choline transport via proton symport | Choline [extracellular space] + H+ [extracellular space] ⇌ Choline [cytosol] + H+ [cytosol] | several | - | WP_082605229.1 | -
CO2 transporter via diffusion | CO2 [extracellular space] ⇌ CO2 [cytosol] | several | - | none (spontaneous) | -
Cytidine transport in via sodium symport | Cytidine [extracellular space] + Sodium [extracellular space] → Cytidine [cytosol] + Sodium [cytosol] | several | - | WP_054658019.1 | -
Deoxyribose transport via ABC system | ATP [cytosol] + H2O [cytosol] + Deoxyribose [extracellular space] → ADP [cytosol] + H+ [cytosol] + Phosphate [cytosol] + Deoxyribose [cytosol] | several | - | - | -
Ethanolamine transport via diffusion  extracellular | Ethanolamine [extracellular space] ⇌ Ethanolamine [cytosol] | several | - | - | -
Glyceraldehyde facilitated diffusion | D-Glyceraldehyde [extracellular space] ⇌ D-Glyceraldehyde [cytosol] | several | - | WP_054658372.1 | -
Glycolate transport via proton symport, reversible | Glycolate [extracellular space] + H+ [extracellular space] ⇌ Glycolate [cytosol] + H+ [cytosol] | several | - | - | -
Glycerol transport via channel | Glycerol [cytosol] ⇌ Glycerol [extracellular space] | several | - | WP_054658372.1 | -
Glycine reversible transport via proton symport | Glycine [extracellular space] + H+ [extracellular space] ⇌ Glycine [cytosol] + H+ [cytosol] | several | - | WP_056966068.1 or WP_082605239.1 | -
Guanine reversible transport via proton symport | Guanine [extracellular space] + H+ [extracellular space] → Guanine [cytosol] + H+ [cytosol] | several | - | WP_056965825.1 | -
H2O transport via diffusion | H2O [extracellular space] ⇌ H2O [cytosol] | several | - | none (spontaneous) | -
H2St | Hydrogen sulfide [extracellular space] ⇌ Hydrogen sulfide [cytosol] | several | - | none (spontaneous) | -
Hypoxanthine reversible transport via proton symport | H+ [extracellular space] + Hypoxanthine [extracellular space] → H+ [cytosol] + Hypoxanthine [cytosol] | several | - | WP_056965825.1 | -
Potassium reversible transport  via proton symport | H+ [extracellular space] + Potassium [extracellular space] → H+ [cytosol] + Potassium [cytosol] | several | - | WP_056966658.1 | -
L lysine reversible transport via proton symport | H+ [extracellular space] + L-Lysine [extracellular space] → H+ [cytosol] + L-Lysine [cytosol] | several | - | WP_054657554.1 | -
Sodium proton antiporter  HNA is 11 | Sodium [cytosol] + H+ [extracellular space] → H+ [cytosol] + Sodium [extracellular space] | several | - | WP_054658664.1 or WP_056966635.1 | -
Sodium proton antiporter (H:NA is 1.5) | 2 Sodium [cytosol] + 3 H+ [extracellular space] → 3 H+ [cytosol] + 2 Sodium [extracellular space] | several | - | WP_054658380.1 | -
Ammonia reversible transport | Ammonium [extracellular space] ⇌ Ammonium [cytosol] | several | - | WP_056965604.1 (can also be spontaneous) | -
NMN permease | NMN [extracellular space] → NMN [cytosol] | several | - | - | -
NMN transport via NMN glycohydrolase | H2O [cytosol] + NMN [extracellular space] → H+ [cytosol] + Nicotinamide [cytosol] + Alpha-D-Ribose 5-phosphate [cytosol] | several | 3.2.2.14 | - | -
O2 transport  diffusion | O2 [extracellular space] ⇌ O2 [cytosol] | several | - | none (spontaneous) | -
Pantothenate reversible transport via proton symport | H+ [extracellular space] + (R)-Pantothenate [extracellular space] ⇌ H+ [cytosol] + (R)-Pantothenate [cytosol] | several | - | - | -
L proline reversible transport via proton symport | H+ [extracellular space] + L-Proline [extracellular space] ⇌ H+ [cytosol] + L-Proline [cytosol] | several | - | WP_054658073.1 | -
Putrescine/ornithine antiporter | Ornithine [cytosol] + Putrescine [extracellular space] ⇌ Putrescine [cytosol] + Ornithine [extracellular space] | several | - | WP_054658396.1 | -
Spermidine transport out via proton antiport | Spermidine [cytosol] + H+ [extracellular space] → H+ [cytosol] + Spermidine [extracellular space] | several | - | WP_056965630.1 | -
L sorbose reversible transport | L Sorbose [extracellular space] ⇌ L Sorbose [cytosol] | several | - | - | -
Thymidine transport in via sodium symport | Sodium [extracellular space] + Thymidine [extracellular space] → Sodium [cytosol] + Thymidine [cytosol] | several | - | WP_054658019.1 | -
Urea transport via facilitate diffusion | Urea [extracellular space] ⇌ Urea [cytosol] | several | - | WP_054658372.1 | -
Uridine transport in via sodium symport | Sodium [extracellular space] + Uridine [extracellular space] → Sodium [cytosol] + Uridine [cytosol] | several | - | WP_054658019.1 | -
Xanthosine transport in via proton symport | H+ [extracellular space] + Xanthosine [extracellular space] ⇌ H+ [cytosol] + Xanthosine [cytosol] | several | - | - | -

Genes: WP_054657331.1, WP_082605229.1, WP_054658019.1, WP_054658372.1, WP_056966068.1, WP_082605239.1, WP_056965825.1, WP_056966658.1, WP_054657554.1, WP_054658664.1, WP_056966635.1, WP_054658380.1, WP_056965604.1, WP_054658073.1, WP_054658396.1, WP_056965630.1